Pathway: Biosynthesis of siderophore group nonribosomal peptides - Enterobacter intestinihominis
KEGG pathway eit01053
Organism: Enterobacter intestinihominis (Prokaryotes > Bacteria > Enterobacteria > Enterobacter)
Derived from the reference map by orthology, which does not show that the pathway is active here.
Only part of this genome's gene assignments is listed here.
Class: Metabolism > Metabolism of terpenoids and polyketides

Reactions
- Chorismate <=> Isochorismate (R01717, EC 5.4.4.2). Catalysed by menaquinone-specific isochorismate synthase: menF (ACN6BD_15025).
